DNA replication - Maribacter hydrothermalis
KEGG pathway mart03030
Organism: Maribacter hydrothermalis (Prokaryotes > Bacteria > Bacteroidota > Maribacter)
Projected from a reference pathway through KEGG orthologs, so not all of it need apply to this organism.
Class: Genetic Information Processing > Replication and repair

Genes
BTR34_18295: exonuclease [K02342; EC 2.7.7.7]
BTR34_14945: DNA polymerase III subunit epsilon [K02342; EC 2.7.7.7]
BTR34_12025: DNA polymerase III subunit epsilon [K02342; EC 2.7.7.7]
BTR34_03100: DNA polymerase III subunit epsilon [K02342; EC 2.7.7.7]
BTR34_10380: DNA polymerase III subunit alpha [K02337; EC 2.7.7.7]
BTR34_02570: DNA polymerase III subunit gamma/tau [K02343; EC 2.7.7.7]
BTR34_08385: DNA polymerase III subunit delta' [K02341; EC 2.7.7.7]
BTR34_15850: DNA polymerase III subunit delta [K02340; EC 2.7.7.7]
BTR34_14925: DNA polymerase III subunit beta [K02338; EC 2.7.7.7]
BTR34_14075: replicative DNA helicase [K02314; EC 5.6.2.3]
BTR34_04265: DNA primase [K02316; EC 2.7.7.101]
BTR34_02040: single-stranded DNA-binding protein [K03111]
BTR34_09990: single-stranded DNA-binding protein [K03111]
BTR34_06895: single-stranded DNA-binding protein [K03111]
BTR34_07610: ribonuclease H [K03469; EC 3.1.26.4]
BTR34_04820: ribonuclease HII [K03470; EC 3.1.26.4]
BTR34_10970: DNA polymerase I [K02335; EC 2.7.7.7]
BTR34_18435: DNA ligase (NAD(+)) LigA [K01972; EC 6.5.1.2]
